# Peptidoglycan biosynthesis - Lactobacillus gasseri ATCC 33323
KEGG pathway lga00550
Organism: Lactobacillus gasseri ATCC 33323 (Prokaryotes > Bacteria > Bacilli > Lactobacillus)
Projected from a reference pathway through KEGG orthologs, so not all of it need apply to this organism.
Class: Metabolism > Glycan biosynthesis and metabolism

Peptidoglycan is a macromolecule made of long aminosugar strands cross-linked by short peptides. It forms the cell wall in bacteria surrounding the cytoplasmic membrane. The glycan strands are typically comprised of repeating N-acetylglucosamine (GlcNAc) and N-acetylmuramic acid (MurNAc) disaccharides. Each MurNAc is linked to a peptide of three to five amino acid residues. Disaccharide subunits are first assembled on the cytoplasmic side of the bacterial membrane on a polyisoprenoid anchor (lipid I and II). Polymerization of disaccharide subunits by transglycosylases and cross-linking of glycan strands by transpeptidases occur on the other side of the membrane. Bacterial cell wall biosynthesis inhibitors form a major class of antibiotics.

## Reactions
* UDP-N-acetyl-alpha-D-glucosamine => UDP-N-acetyl-3-(1-carboxyvinyl)-D-glucosamine. Phosphoenolpyruvate + UDP-N-acetyl-alpha-D-glucosamine <=> UDP-N-acetyl-3-(1-carboxyvinyl)-D-glucosamine + Orthophosphate (R00660, EC 2.5.1.7). Catalysed by UDP-N-acetylglucosamine 1-carboxyvinyltransferase: LGAS_0227.
* UDP-N-acetyl-3-(1-carboxyvinyl)-D-glucosamine => UDP-N-acetylmuramate. UDP-N-acetylmuramate + NAD+ <=> UDP-N-acetyl-3-(1-carboxyvinyl)-D-glucosamine + NADH + H+ (R03191, EC 1.3.1.98). Catalysed by UDP-N-acetylmuramate dehydrogenase: LGAS_1293.
* UDP-N-acetylmuramate => UDP-N-acetylmuramoyl-L-alanine. ATP + UDP-N-acetylmuramate + L-Alanine <=> ADP + Orthophosphate + UDP-N-acetylmuramoyl-L-alanine (R03193, EC 6.3.2.8). Catalysed by UDP-N-acetylmuramate--alanine ligase: LGAS_1427.
* UDP-N-acetylmuramoyl-L-alanine => UDP-N-acetylmuramoyl-L-alanyl-D-glutamate. ATP + UDP-N-acetylmuramoyl-L-alanine + D-Glutamate <=> ADP + Orthophosphate + UDP-N-acetylmuramoyl-L-alanyl-D-glutamate (R02783, EC 6.3.2.9). Catalysed by UDP-N-acetylmuramoylalanine--D-glutamate ligase: LGAS_1205.
* UDP-N-acetylmuramoyl-L-alanyl-gamma-D-glutamyl-L-lysine + D-Alanyl-D-alanine => UDPMurNAc(oyl-L-Ala-D-gamma-Glu-L-Lys-D-Ala-D-Ala). ATP + UDP-N-acetylmuramoyl-L-alanyl-gamma-D-glutamyl-L-lysine + D-Alanyl-D-alanine <=> ADP + Orthophosphate + UDPMurNAc(oyl-L-Ala-D-gamma-Glu-L-Lys-D-Ala-D-Ala) (R04573, EC 6.3.2.10). Catalysed by UDP-N-acetylmuramoyl-tripeptide--D-alanyl-D-alanine ligase: LGAS_0264.
* UDPMurNAc(oyl-L-Ala-D-gamma-Glu-L-Lys-D-Ala-D-Ala) + di-trans,poly-cis-Undecaprenyl phosphate => MurAc(oyl-L-Ala-D-gamma-Glu-L-Lys-D-Ala-D-Ala)-diphospho-undecaprenol. UDPMurNAc(oyl-L-Ala-D-gamma-Glu-L-Lys-D-Ala-D-Ala) + di-trans,poly-cis-Undecaprenyl phosphate <=> UMP + MurAc(oyl-L-Ala-D-gamma-Glu-L-Lys-D-Ala-D-Ala)-diphospho-undecaprenol (R05629, EC 2.7.8.13). Catalysed by phospho-N-acetylmuramoyl-pentapeptide-transferase: LGAS_1206.
* MurAc(oyl-L-Ala-D-gamma-Glu-L-Lys-D-Ala-D-Ala)-diphospho-undecaprenol => Undecaprenyl-diphospho-N-acetylmuramoyl-(N-acetylglucosamine)-L-alanyl-gamma-D-glutamyl-L-lysyl-D-alanyl-D-alanine. MurAc(oyl-L-Ala-D-gamma-Glu-L-Lys-D-Ala-D-Ala)-diphospho-undecaprenol + UDP-N-acetyl-alpha-D-glucosamine <=> Undecaprenyl-diphospho-N-acetylmuramoyl-(N-acetylglucosamine)-L-alanyl-gamma-D-glutamyl-L-lysyl-D-alanyl-D-alanine + UDP (R05662, EC 2.4.1.227). Catalysed by UDP-N-acetylglucosamine--N-acetylmuramyl-(pentapeptide) pyrophosphoryl-undecaprenol N-acetylglucosamine transferase: LGAS_1204.
* Undecaprenyl-diphospho-N-acetylmuramoyl-(N-acetylglucosamine)-L-alanyl-gamma-D-glutamyl-L-lysyl-D-alanyl-D-alanine => Undecaprenyl-diphospho-N-acetylmuramoyl-(N-acetylglucosamine)-L-alanyl-D-isoglutaminyl-L-lysyl-D-alanyl-D-alanine. ATP + Undecaprenyl-diphospho-N-acetylmuramoyl-(N-acetylglucosamine)-L-alanyl-gamma-D-glutamyl-L-lysyl-D-alanyl-D-alanine + Ammonia <=> ADP + Orthophosphate + Undecaprenyl-diphospho-N-acetylmuramoyl-(N-acetylglucosamine)-L-alanyl-D-isoglutaminyl-L-lysyl-D-alanyl-D-alanine (R05030, EC 6.3.5.13). Catalysed by lipid II isoglutaminyl synthase (glutamine-hydrolysing): LGAS_1783; lipid II isoglutaminyl synthase (glutamine-hydrolysing): LGAS_1250.
* UDP-N-acetylmuramoyl-L-alanyl-D-glutamate => UDP-N-acetylmuramoyl-L-alanyl-gamma-D-glutamyl-meso-2,6-diaminopimelate. ATP + UDP-N-acetylmuramoyl-L-alanyl-D-glutamate + meso-2,6-Diaminoheptanedioate <=> ADP + Orthophosphate + UDP-N-acetylmuramoyl-L-alanyl-gamma-D-glutamyl-meso-2,6-diaminopimelate (R02788, EC 6.3.2.13). Catalysed by UDP-N-acetylmuramoyl-L-alanyl-D-glutamate--2,6-diaminopimelate ligase: LGAS_1733.
* UDP-N-acetylmuramoyl-L-alanyl-gamma-D-glutamyl-meso-2,6-diaminopimelate + D-Alanyl-D-alanine => UDP-N-acetylmuramoyl-L-alanyl-D-glutamyl-6-carboxy-L-lysyl-D-alanyl-D-alanine. ATP + UDP-N-acetylmuramoyl-L-alanyl-gamma-D-glutamyl-meso-2,6-diaminopimelate + D-Alanyl-D-alanine <=> ADP + Orthophosphate + UDP-N-acetylmuramoyl-L-alanyl-D-glutamyl-6-carboxy-L-lysyl-D-alanyl-D-alanine (R04617, EC 6.3.2.10). Catalysed by UDP-N-acetylmuramoyl-tripeptide--D-alanyl-D-alanine ligase: LGAS_0264.
* UDP-N-acetylmuramoyl-L-alanyl-D-glutamyl-6-carboxy-L-lysyl-D-alanyl-D-alanine + di-trans,poly-cis-Undecaprenyl phosphate => Undecaprenyl-diphospho-N-acetylmuramoyl-L-alanyl-D-glutamyl-meso-2,6-diaminopimeloyl-D-alanyl-D-alanine. UDP-N-acetylmuramoyl-L-alanyl-D-glutamyl-6-carboxy-L-lysyl-D-alanyl-D-alanine + di-trans,poly-cis-Undecaprenyl phosphate <=> UMP + Undecaprenyl-diphospho-N-acetylmuramoyl-L-alanyl-D-glutamyl-meso-2,6-diaminopimeloyl-D-alanyl-D-alanine (R05630, EC 2.7.8.13). Catalysed by phospho-N-acetylmuramoyl-pentapeptide-transferase: LGAS_1206.
* Undecaprenyl-diphospho-N-acetylmuramoyl-L-alanyl-D-glutamyl-meso-2,6-diaminopimeloyl-D-alanyl-D-alanine => Undecaprenyl-diphospho-N-acetylmuramoyl-(N-acetylglucosamine)-L-alanyl-D-glutamyl-meso-2,6-diaminopimeloyl-D-alanyl-D-alanine. Undecaprenyl-diphospho-N-acetylmuramoyl-L-alanyl-D-glutamyl-meso-2,6-diaminopimeloyl-D-alanyl-D-alanine + UDP-N-acetyl-alpha-D-glucosamine <=> Undecaprenyl-diphospho-N-acetylmuramoyl-(N-acetylglucosamine)-L-alanyl-D-glutamyl-meso-2,6-diaminopimeloyl-D-alanyl-D-alanine + UDP (R05032, EC 2.4.1.227). Catalysed by UDP-N-acetylglucosamine--N-acetylmuramyl-(pentapeptide) pyrophosphoryl-undecaprenol N-acetylglucosamine transferase: LGAS_1204.
* UDP-N-acetyl-3-(1-carboxyvinyl)-D-glucosamine => UDP-N-acetylmuramate. UDP-N-acetylmuramate + NADP+ <=> UDP-N-acetyl-3-(1-carboxyvinyl)-D-glucosamine + NADPH + H+ (R03192, EC 1.3.1.98). Catalysed by UDP-N-acetylmuramate dehydrogenase: LGAS_1293.
* D-Alanine <=> D-Alanyl-D-alanine. ATP + 2 D-Alanine <=> ADP + Orthophosphate + D-Alanyl-D-alanine (R01150, EC 6.3.2.4). Catalysed by D-alanine-D-alanine ligase: LGAS_0107.
* trans,trans-Farnesyl diphosphate => di-trans,poly-cis-Undecaprenyl diphosphate. trans,trans-Farnesyl diphosphate + 8 Isopentenyl diphosphate <=> di-trans,poly-cis-Undecaprenyl diphosphate + 8 Diphosphate (R06447, EC 2.5.1.31). Catalysed by undecaprenyl diphosphate synthase: LGAS_0805.

## Other genes on the map
* LGAS_1025: Membrane carboxypeptidase (penicillin-binding protein) [K05366; EC 2.4.99.28, 3.4.16.4]
* LGAS_1452: Membrane carboxypeptidase (penicillin-binding protein) [K12555; EC 2.4.99.28, 3.4.16.4]
* LGAS_1180: cell division-specific peptidoglycan biosynthesis regulator FtsW [K03588; EC 2.4.99.28]
* LGAS_1232: cell division membrane protein [K05837; EC 2.4.99.28]
* LGAS_1207: Cell division protein FtsI/penicillin-binding protein 2 [K08724]
* LGAS_1387: cell elongation-specific peptidoglycan D,D-transpeptidase [K21465]
* LGAS_0465: D-alanyl-D-alanine carboxypeptidase [K07258; EC 3.4.16.4]
* LGAS_1684: hypothetical protein [K07258; EC 3.4.16.4]
* LGAS_0438: Membrane carboxypeptidase (penicillin-binding protein) [K03693]
